Vesicle trafficking > Golgi-ER retrograde trafficking > protein cargo receptor activities > cargo receptor (ERV-A)
Cenchrus purpureus, MapMan bin assignment (PLAZA 5.0)

Identifier: 22.2.2.1
Parent bin: Vesicle trafficking > Golgi-ER retrograde trafficking > protein cargo receptor activities

Genes assigned to this bin (9):
- GWHGAORA003377
- GWHGAORA008577
- GWHGAORA018538
- GWHGAORA022724
- GWHGAORA027352
- GWHGAORA038336
- GWHGAORA052092
- GWHGAORA055780
- GWHGAORA061859
